Purine metabolism - Polaribacter vadi
KEGG pathway pob00230
Organism: Polaribacter vadi (Prokaryotes > Bacteria > Bacteroidota > Polaribacter)
Derived from the reference map by orthology, which does not show that the pathway is active here.
Class: Metabolism > Nucleotide metabolism

De novo purine biosynthesis, PRPP + glutamine => IMP (module M00048, complete in this genome):
(1) 5-Phospho-alpha-D-ribose 1-diphosphate + L-Glutamine => 5-Phosphoribosylamine. 5-Phosphoribosylamine + Diphosphate + L-Glutamate <=> L-Glutamine + 5-Phospho-alpha-D-ribose 1-diphosphate + H2O (R01072, EC 2.4.2.14). Catalysed by amidophosphoribosyltransferase: LPB03_12765.
(2) 5-Phosphoribosylamine => 5'-Phosphoribosylglycinamide. ATP + 5-Phosphoribosylamine + Glycine <=> ADP + Orthophosphate + 5'-Phosphoribosylglycinamide (R04144, EC 6.3.4.13). Catalysed by phosphoribosylamine---glycine ligase: LPB03_08410.
(3) 5'-Phosphoribosylglycinamide => 5'-Phosphoribosyl-N-formylglycinamide. 10-Formyltetrahydrofolate + 5'-Phosphoribosylglycinamide <=> Tetrahydrofolate + 5'-Phosphoribosyl-N-formylglycinamide (R04325, EC 2.1.2.2). Catalysed by phosphoribosylglycinamide formyltransferase 1: LPB03_11410.
(4) 5'-Phosphoribosyl-N-formylglycinamide => 2-(Formamido)-N1-(5'-phosphoribosyl)acetamidine. ATP + 5'-Phosphoribosyl-N-formylglycinamide + L-Glutamine + H2O <=> ADP + Orthophosphate + 2-(Formamido)-N1-(5'-phosphoribosyl)acetamidine + L-Glutamate (R04463, EC 6.3.5.3). Catalysed by phosphoribosylformylglycinamidine synthase: LPB03_01155.
(5) 2-(Formamido)-N1-(5'-phosphoribosyl)acetamidine => Aminoimidazole ribotide. ATP + 2-(Formamido)-N1-(5'-phosphoribosyl)acetamidine <=> ADP + Orthophosphate + Aminoimidazole ribotide (R04208, EC 6.3.3.1). Catalysed by phosphoribosylformylglycinamidine cyclo-ligase: LPB03_15690.
(6) Aminoimidazole ribotide => 5-Carboxyamino-1-(5-phospho-D-ribosyl)imidazole. ATP + Aminoimidazole ribotide + HCO3- <=> ADP + Orthophosphate + 5-Carboxyamino-1-(5-phospho-D-ribosyl)imidazole (R07404, EC 6.3.4.18). Catalysed by 5-(carboxyamino)imidazole ribonucleotide synthase: LPB03_09005.
(7) 5-Carboxyamino-1-(5-phospho-D-ribosyl)imidazole <=> 1-(5-Phospho-D-ribosyl)-5-amino-4-imidazolecarboxylate (R07405, EC 5.4.99.18). Catalysed by 5-(carboxyamino)imidazole ribonucleotide mutase: LPB03_09010.
(8) 1-(5-Phospho-D-ribosyl)-5-amino-4-imidazolecarboxylate <=> 1-(5'-Phosphoribosyl)-5-amino-4-(N-succinocarboxamide)-imidazole. ATP + 1-(5-Phospho-D-ribosyl)-5-amino-4-imidazolecarboxylate + L-Aspartate <=> ADP + Orthophosphate + 1-(5'-Phosphoribosyl)-5-amino-4-(N-succinocarboxamide)-imidazole (R04591, EC 6.3.2.6). Catalysed by phosphoribosylaminoimidazole-succinocarboxamide synthase: LPB03_05875.
(9) 1-(5'-Phosphoribosyl)-5-amino-4-(N-succinocarboxamide)-imidazole <=> 1-(5'-Phosphoribosyl)-5-amino-4-imidazolecarboxamide. 1-(5'-Phosphoribosyl)-5-amino-4-(N-succinocarboxamide)-imidazole <=> Fumarate + 1-(5'-Phosphoribosyl)-5-amino-4-imidazolecarboxamide (R04559, EC 4.3.2.2). Catalysed by adenylosuccinate lyase: LPB03_00805.
(10) 1-(5'-Phosphoribosyl)-5-amino-4-imidazolecarboxamide => 1-(5'-Phosphoribosyl)-5-formamido-4-imidazolecarboxamide. 10-Formyltetrahydrofolate + 1-(5'-Phosphoribosyl)-5-amino-4-imidazolecarboxamide <=> Tetrahydrofolate + 1-(5'-Phosphoribosyl)-5-formamido-4-imidazolecarboxamide (R04560, EC 2.1.2.3). Catalysed by phosphoribosylaminoimidazolecarboxamide formyltransferase / IMP cyclohydrolase: LPB03_13695.
(11) 1-(5'-Phosphoribosyl)-5-formamido-4-imidazolecarboxamide <=> IMP. IMP + H2O <=> 1-(5'-Phosphoribosyl)-5-formamido-4-imidazolecarboxamide (R01127, EC 3.5.4.10). Catalysed by phosphoribosylaminoimidazolecarboxamide formyltransferase / IMP cyclohydrolase: LPB03_13695.

Guanine ribonucleotide biosynthesis, IMP => GDP,GTP (module M00050, complete in this genome):
(1) IMP => Xanthosine 5'-phosphate. IMP + NAD+ + H2O <=> Xanthosine 5'-phosphate + NADH + H+ (R01130, EC 1.1.1.205). Catalysed by IMP dehydrogenase: LPB03_01680.
(2) Xanthosine 5'-phosphate => GMP. ATP + Xanthosine 5'-phosphate + Ammonia <=> AMP + Diphosphate + GMP (R01230, EC 6.3.5.2). Catalysed by GMP synthase (glutamine-hydrolysing): LPB03_06095. Alternatively: ATP + Xanthosine 5'-phosphate + L-Glutamine + H2O <=> AMP + Diphosphate + GMP + L-Glutamate (R01231, EC 6.3.5.2). Catalysed by GMP synthase (glutamine-hydrolysing): LPB03_06095.
(3) GMP <=> GDP. ATP + GMP <=> ADP + GDP (R00332, EC 2.7.4.8). Catalysed by guanylate kinase: LPB03_12230.
(4) GDP <=> GTP. ATP + GDP <=> ADP + GTP (R00330, EC 2.7.4.6). Catalysed by nucleoside-diphosphate kinase: LPB03_00935.

Adenine ribonucleotide biosynthesis, IMP => ADP,ATP (module M00049, complete in this genome):
(1) IMP => N6-(1,2-Dicarboxyethyl)-AMP. GTP + IMP + L-Aspartate <=> GDP + Orthophosphate + N6-(1,2-Dicarboxyethyl)-AMP (R01135, EC 6.3.4.4). Catalysed by adenylosuccinate synthase: LPB03_04170.
(2) N6-(1,2-Dicarboxyethyl)-AMP => AMP. N6-(1,2-Dicarboxyethyl)-AMP <=> Fumarate + AMP (R01083, EC 4.3.2.2). Catalysed by adenylosuccinate lyase: LPB03_00805.
(3) AMP <=> ADP. ATP + AMP <=> 2 ADP (R00127, EC 2.7.4.3). Catalysed by adenylate kinase: LPB03_15130.
(4) ADP <=> ATP. ATP + NDP <=> ADP + Nucleoside triphosphate (R00331, EC 2.7.4.6). Catalysed by nucleoside-diphosphate kinase: LPB03_00935.

Deoxyribonucleotide biosynthesis, ADP/GDP/CDP/UDP => dATP/dGTP/dCTP/dUTP (module M00053, complete in this genome):
(1) ADP => dADP. dADP + Thioredoxin disulfide + H2O <=> Thioredoxin + ADP (R02017, EC 1.17.4.1). Catalysed by ribonucleoside-diphosphate reductase alpha chain: LPB03_14440; ribonucleoside-diphosphate reductase beta chain: LPB03_14435.
(2) dADP <=> dATP. ATP + dADP <=> ADP + dATP (R01137, EC 2.7.4.6). Catalysed by nucleoside-diphosphate kinase: LPB03_00935.
(3) New starting compound: GDP => dGDP. dGDP + Thioredoxin disulfide + H2O <=> GDP + Thioredoxin (R02019, EC 1.17.4.1). Catalysed by ribonucleoside-diphosphate reductase alpha chain: LPB03_14440; ribonucleoside-diphosphate reductase beta chain: LPB03_14435.
(4) dGDP <=> dGTP. ATP + dGDP <=> ADP + dGTP (R01857, EC 2.7.4.6). Catalysed by nucleoside-diphosphate kinase: LPB03_00935.
(5) New starting compound: CDP => dCDP. dCDP + Thioredoxin disulfide + H2O <=> Thioredoxin + CDP (R02024, EC 1.17.4.1). Catalysed by ribonucleoside-diphosphate reductase alpha chain: LPB03_14440; ribonucleoside-diphosphate reductase beta chain: LPB03_14435.
(6) dCDP => dCTP. ATP + dCDP <=> ADP + dCTP (R02326, EC 2.7.4.6). Catalysed by nucleoside-diphosphate kinase: LPB03_00935.
(7) New starting compound: UDP => dUDP. dUDP + Thioredoxin disulfide + H2O <=> Thioredoxin + UDP (R02018, EC 1.17.4.1). Catalysed by ribonucleoside-diphosphate reductase alpha chain: LPB03_14440; ribonucleoside-diphosphate reductase beta chain: LPB03_14435.
(8) dUDP => dUTP. ATP + dUDP <=> ADP + dUTP (R02331, EC 2.7.4.6). Catalysed by nucleoside-diphosphate kinase: LPB03_00935.

Guanine ribonucleotide degradation, GMP => Urate (module M00959, partly present):
(1) GMP => Guanosine. GMP + H2O <=> Guanosine + Orthophosphate (R01227, EC 3.1.3.5). Catalysed by 5'-nucleotidase: LPB03_03125; 5'/3'-nucleotidase: LPB03_07650.
(2) Guanosine <=> Guanine. Guanosine + Orthophosphate <=> Guanine + alpha-D-Ribose 1-phosphate (R02147, EC 2.4.2.1). Catalysed by purine-nucleoside phosphorylase: LPB03_08045; purine-nucleoside phosphorylase: LPB03_04845.
(3) Guanine => Xanthine. Guanine + H2O <=> Xanthine + Ammonia (R01676, EC 3.5.4.3). Catalysed by guanine deaminase: LPB03_01775.
(4) Xanthine => Urate. Xanthine + NAD+ + H2O <=> Urate + NADH + H+ (R02103, EC 1.17.1.4). Catalysed by xanthine dehydrogenase YagR molybdenum-binding subunit: LPB03_14345; xanthine dehydrogenase YagS FAD-binding subunit: LPB03_14340.

Further reactions:
* IMP => Inosine. IMP + H2O <=> Inosine + Orthophosphate (R01126, EC 3.1.3.5). Catalysed by 5'-nucleotidase: LPB03_03125; 5'/3'-nucleotidase: LPB03_07650.
* AMP => Adenosine. AMP + H2O <=> Adenosine + Orthophosphate (R00183, EC 3.1.3.5). Catalysed by 5'-nucleotidase: LPB03_03125; 5'/3'-nucleotidase: LPB03_07650.
* Inosine <=> Hypoxanthine. Inosine + Orthophosphate <=> Hypoxanthine + alpha-D-Ribose 1-phosphate (R01863, EC 2.4.2.1). Catalysed by purine-nucleoside phosphorylase: LPB03_08045; purine-nucleoside phosphorylase: LPB03_04845.
* Hypoxanthine => Xanthine. Hypoxanthine + NAD+ + H2O <=> Xanthine + NADH + H+ (R01768, EC 1.17.1.4). Catalysed by xanthine dehydrogenase YagR molybdenum-binding subunit: LPB03_14345; xanthine dehydrogenase YagS FAD-binding subunit: LPB03_14340.
* D-Ribose 5-phosphate => 5-Phospho-alpha-D-ribose 1-diphosphate. ATP + D-Ribose 5-phosphate <=> AMP + 5-Phospho-alpha-D-ribose 1-diphosphate (R01049, EC 2.7.6.1). Catalysed by ribose-phosphate pyrophosphokinase: LPB03_12175.
* Adenine => Hypoxanthine. Adenine + H2O <=> Hypoxanthine + Ammonia (R01244, EC 3.5.4.2). Catalysed by adenine deaminase: LPB03_07300.
* Adenine <=> Deoxyadenosine. Deoxyadenosine + Orthophosphate <=> Adenine + 2-Deoxy-D-ribose 1-phosphate (R02557, EC 2.4.2.1). Catalysed by purine-nucleoside phosphorylase: LPB03_08045; purine-nucleoside phosphorylase: LPB03_04845.
* Deoxyadenosine => dAMP. ATP + Deoxyadenosine <=> ADP + dAMP (R02089, EC 2.7.1.76). Catalysed by deoxyadenosine/deoxycytidine kinase: LPB03_14705.
* dAMP <=> dADP. ATP + dAMP <=> ADP + dADP (R01547, EC 2.7.4.3). Catalysed by adenylate kinase: LPB03_15130.
* dAMP <=> Deoxyadenosine. dAMP + H2O <=> Deoxyadenosine + Orthophosphate (R02088, EC 3.1.3.5). Catalysed by 5'-nucleotidase: LPB03_03125; 5'/3'-nucleotidase: LPB03_07650.
* Deoxyinosine <=> Hypoxanthine. Deoxyinosine + Orthophosphate <=> Hypoxanthine + 2-Deoxy-D-ribose 1-phosphate (R02748, EC 2.4.2.1). Catalysed by purine-nucleoside phosphorylase: LPB03_08045; purine-nucleoside phosphorylase: LPB03_04845.
* Adenosine <=> Adenine. Adenosine + Orthophosphate <=> Adenine + alpha-D-Ribose 1-phosphate (R01561, EC 2.4.2.1). Catalysed by purine-nucleoside phosphorylase: LPB03_08045; purine-nucleoside phosphorylase: LPB03_04845.
* Xanthosine 5'-phosphate => Xanthosine. Xanthosine 5'-phosphate + H2O <=> Xanthosine + Orthophosphate (R02719, EC 3.1.3.5). Catalysed by 5'-nucleotidase: LPB03_03125; 5'/3'-nucleotidase: LPB03_07650.
* Xanthosine <=> Xanthine. Xanthosine + Orthophosphate <=> Xanthine + alpha-D-Ribose 1-phosphate (R02297, EC 2.4.2.1). Catalysed by purine-nucleoside phosphorylase: LPB03_08045; purine-nucleoside phosphorylase: LPB03_04845.
* GMP => IMP. IMP + Ammonia + NADP+ <=> GMP + NADPH + H+ (R01134, EC 1.7.1.7). Catalysed by GMP reductase: LPB03_02550.
* dGTP => dGMP. dGTP + H2O <=> dGMP + Diphosphate (R01855, EC 3.6.1.-). Catalysed by XTP/dITP diphosphohydrolase: LPB03_01455.
* dGMP <=> Deoxyguanosine. dGMP + H2O <=> Deoxyguanosine + Orthophosphate (R01968, EC 3.1.3.5). Catalysed by 5'-nucleotidase: LPB03_03125; 5'/3'-nucleotidase: LPB03_07650.
* dGMP <=> dGDP. ATP + dGMP <=> ADP + dGDP (R02090, EC 2.7.4.8). Catalysed by guanylate kinase: LPB03_12230.
* N6-Succino-2-amino-2'-deoxyadenylate => dZMP. N6-Succino-2-amino-2'-deoxyadenylate <=> dZMP + Fumarate (R12851, EC 4.3.2.2). Catalysed by adenylosuccinate lyase: LPB03_00805.
* dZMP => dZDP. dZMP + ATP <=> dZDP + ADP (R12852, EC 2.7.4.8). Catalysed by guanylate kinase: LPB03_12230.
* dZDP => dZTP. dZDP + ATP <=> dZTP + ADP (R12853, EC 2.7.4.6). Catalysed by nucleoside-diphosphate kinase: LPB03_00935.
* Deoxyguanosine <=> Guanine. Deoxyguanosine + Orthophosphate <=> Guanine + 2-Deoxy-D-ribose 1-phosphate (R01969, EC 2.4.2.1). Catalysed by purine-nucleoside phosphorylase: LPB03_08045; purine-nucleoside phosphorylase: LPB03_04845.
* dGTP => Deoxyguanosine. dGTP + H2O <=> Deoxyguanosine + Triphosphate (R01856, EC 3.1.5.1). Catalysed by dGTPase: LPB03_14445.
* GTP => Guanosine 3'-diphosphate 5'-triphosphate. ATP + GTP <=> AMP + Guanosine 3'-diphosphate 5'-triphosphate (R00429, EC 2.7.6.5). Catalysed by GTP diphosphokinase / guanosine-3',5'-bis(diphosphate) 3'-diphosphatase: LPB03_04160.
* Guanosine 3'-diphosphate 5'-triphosphate <=> Guanosine 3',5'-bis(diphosphate). Guanosine 3'-diphosphate 5'-triphosphate + H2O <=> Guanosine 3',5'-bis(diphosphate) + Orthophosphate (R03409, EC 3.6.1.11, 3.6.1.40). Catalysed by exopolyphosphatase / guanosine-5'-triphosphate,3'-diphosphate pyrophosphatase: LPB03_15755.
* Guanosine 3',5'-bis(diphosphate) <=> GDP. Guanosine 3',5'-bis(diphosphate) + H2O <=> GDP + Diphosphate (R00336, EC 3.1.7.2). Catalysed by GTP diphosphokinase / guanosine-3',5'-bis(diphosphate) 3'-diphosphatase: LPB03_04160.
* IDP <=> ITP. ATP + IDP <=> ADP + ITP (R00722, EC 2.7.4.6). Catalysed by nucleoside-diphosphate kinase: LPB03_00935.
* ITP => IMP. ITP + H2O <=> IMP + Diphosphate (R00720, EC 3.6.1.66). Catalysed by XTP/dITP diphosphohydrolase: LPB03_01455.
* ADP-ribose => D-Ribose 5-phosphate. ADP-ribose + H2O <=> AMP + D-Ribose 5-phosphate (R01054, EC 3.6.1.13, 3.6.1.53). Catalysed by manganese-dependent ADP-ribose/CDP-alcohol diphosphatase: LPB03_06815.
* alpha-D-Ribose 1-phosphate <=> D-Ribose 5-phosphate (R01057, EC 5.4.2.2). Catalysed by phosphoglucomutase: LPB03_16060.
* XTP => Xanthosine 5'-phosphate. XTP + H2O <=> Xanthosine 5'-phosphate + Diphosphate (R02720, EC 3.6.1.66). Catalysed by XTP/dITP diphosphohydrolase: LPB03_01455.
* dIDP <=> dITP. ATP + dIDP <=> ADP + dITP (R03530, EC 2.7.4.6). Catalysed by nucleoside-diphosphate kinase: LPB03_00935.
* dITP => 2'-Deoxyinosine 5'-phosphate. dITP + H2O <=> 2'-Deoxyinosine 5'-phosphate + Diphosphate (R03531, EC 3.6.1.66). Catalysed by XTP/dITP diphosphohydrolase: LPB03_01455.
* 3'-AMP => Adenosine. 3'-AMP + H2O <=> Adenosine + Orthophosphate (R01562, EC 3.1.3.6). Catalysed by 5'/3'-nucleotidase: LPB03_07650.
* Guanosine 3'-phosphate => Guanosine. Guanosine 3'-phosphate + H2O <=> Guanosine + Orthophosphate (R02148, EC 3.1.3.6). Catalysed by 5'/3'-nucleotidase: LPB03_07650.
* Sulfate => Adenylyl sulfate. ATP + Sulfate <=> Diphosphate + Adenylyl sulfate (R00529, EC 2.7.7.4). Catalysed by sulfate adenylyltransferase subunit 1: LPB03_13990; sulfate adenylyltransferase subunit 2: LPB03_13985.

Modules complete in this genome:
* De novo purine biosynthesis, PRPP + glutamine => IMP (M00048)
* Adenine ribonucleotide biosynthesis, IMP => ADP,ATP (M00049)
* Guanine ribonucleotide biosynthesis, IMP => GDP,GTP (M00050)
* Deoxyribonucleotide biosynthesis, ADP/GDP/CDP/UDP => dATP/dGTP/dCTP/dUTP (M00053)
* PRPP biosynthesis, ribose-5P => PRPP (M00005)
